D-Amino acid metabolism - Niallia tiangongensis
KEGG pathway ntgc00470
Organism: Niallia tiangongensis (Prokaryotes > Bacteria > Bacilli > Niallia)
Derived from the reference map by orthology, which does not show that the pathway is active here.
Class: Metabolism > Metabolism of other amino acids

## Reactions
  D-Ornithine <=> 5-Amino-2-oxopentanoic acid. D-Ornithine + 2-Oxo acid <=> 5-Amino-2-oxopentanoic acid + D-Amino acid (R02459, EC 2.6.1.21). Catalysed by D-alanine transaminase: dat (AB3U99_17590), dat (AB3U99_20960).
  D-Arginine <=> 5-Guanidino-2-oxopentanoate. D-Arginine + 2-Oxo acid <=> 5-Guanidino-2-oxopentanoate + D-Amino acid (R02924, EC 2.6.1.21). Catalysed by D-alanine transaminase: dat.
  L-Arginine <=> D-Arginine (R00567, EC 5.1.1.10). Catalysed by amino-acid racemase: AB3U99_03235.
  L-Alanine <=> D-Alanine (R00401, EC 5.1.1.1). Catalysed by alanine racemase: alr (AB3U99_02230).
  D-Alanine <=> Pyruvate. D-Alanine + 2-Oxoglutarate <=> Pyruvate + D-Glutamate (R01148, EC 2.6.1.21). Catalysed by D-alanine transaminase: dat.
  D-Alanine => D-Alanyl-D-alanine. ATP + 2 D-Alanine <=> ADP + Orthophosphate + D-Alanyl-D-alanine (R01150, EC 6.3.2.4). Catalysed by D-alanine-D-alanine ligase: AB3U99_02185.
  D-Alanine <=> Pyruvate. D-Amino acid + Pyruvate <=> 2-Oxo acid + D-Alanine (R01344, EC 2.6.1.21). Catalysed by D-alanine transaminase: dat.
  L-Glutamine <=> D-Glutamine (R00579, EC 5.1.1.10). Catalysed by amino-acid racemase: AB3U99_03235.
  D-Glutamine => D-Glutamate. D-Glutamine + H2O <=> D-Glutamate + Ammonia (R01579, EC 3.5.1.2). Catalysed by glutaminase: glsA (AB3U99_12550); phosphoribosylformylglycinamidine synthase subunit PurQ / glutaminase: purQ (AB3U99_02855).
  D-Glutamate => UDP-N-acetylmuramoyl-L-alanyl-D-glutamate. ATP + UDP-N-acetylmuramoyl-L-alanine + D-Glutamate <=> ADP + Orthophosphate + UDP-N-acetylmuramoyl-L-alanyl-D-glutamate (R02783, EC 6.3.2.9). Catalysed by UDP-N-acetylmuramoylalanine--D-glutamate ligase: murD (AB3U99_09325).
  L-Glutamate <=> D-Glutamate (R00260, EC 5.1.1.3). Catalysed by glutamate racemase: racE (AB3U99_16830).
  L-Serine <=> D-Serine (R00589, EC 5.1.1.10). Catalysed by amino-acid racemase: AB3U99_03235.
  L-Ornithine <=> D-Ornithine (R00672, EC 5.1.1.10). Catalysed by amino-acid racemase: AB3U99_03235.
  D-Phenylalanine <=> Phenylpyruvate. D-Phenylalanine + 2-Oxoglutarate <=> Phenylpyruvate + D-Glutamate (R01582, EC 2.6.1.21). Catalysed by D-alanine transaminase: dat.
  L-Cysteine <=> D-Cysteine (R00903, EC 5.1.1.10). Catalysed by amino-acid racemase: AB3U99_03235.
  LL-2,6-Diaminoheptanedioate <=> meso-2,6-Diaminoheptanedioate (R02735, EC 5.1.1.7). Catalysed by diaminopimelate epimerase: dapF (AB3U99_13780).
  meso-2,6-Diaminoheptanedioate => L-Lysine. meso-2,6-Diaminoheptanedioate <=> L-Lysine + CO2 (R00451, EC 4.1.1.20). Catalysed by diaminopimelate decarboxylase: lysA (AB3U99_14760).
  L-Lysine <=> D-Lysine (R00460, EC 5.1.1.10). Catalysed by amino-acid racemase: AB3U99_03235.
  D-Lysine => 6-Amino-2-oxohexanoate. D-Lysine + 2-Oxo acid <=> 6-Amino-2-oxohexanoate + D-Amino acid (R02851, EC 2.6.1.21). Catalysed by D-alanine transaminase: dat.
